MapMan bin: Cytoskeleton organisation > nuclear dynamics > nuclear movement > SUN-WIP cytoskeleton-nucleoskeleton-linker complex > inner nuclear envelope component Cter-SUN
Species: Quercus lobata
Database: MapMan bin assignment (PLAZA 5.0)
Identifier: 20.4.2.1.1
Parent bin: Cytoskeleton organisation > nuclear dynamics > nuclear movement > SUN-WIP cytoskeleton-nucleoskeleton-linker complex

Genes assigned to this bin (2):
- QL93p0223_0017
- LOC115986649 (SUN domain-containing protein 1-like)
